D-ribose degradation in Manihot esculenta

Class: Carbohydrate metabolism. Proteins placed by automatic annotation (unreviewed entries).

Sub-pathway: D-ribose 5-phosphate from beta-D-ribopyranose
Step 2 of 2: ribokinase (EC 2.7.1.15). Genes: MANES_15G101700v8 (A0A2C9UEV1)
  D-ribose + ATP = D-ribose 5-phosphate + ADP + H(+) [RHEA:13697]
